One subsystem of Lactobacillus sp. N15.MGS-260 (Tjmoutinho/Lactobacillus), a genome-scale metabolic model of Lactobacillus sp.: 9 reactions and 8 genes.
The model file names no subsystems; reactions are grouped by the subsystem or pathway that their identifiers have in BiGG, VMH, KEGG or MetaCyc, so a group may be only a fragment of its pathway.

reaction | equation | compartment | EC | gene rule | PMID
N-Acetyl-D-glucosamine 1-phosphate 1,6-phosphomutase | N-Acetyl-D-glucosamine 6-phosphate <-> N-Acetyl-D-glucosamine1-phosphate | cytosol | 5.4.2.3 | 1637506_._3_._peg_._513 | -
UTP:N-acetyl-alpha-D-glucosamine-1-phosphate uridylyltransferase | UTP + N-Acetyl-D-glucosamine1-phosphate <-> PPi + UDP-N-acetylglucosamine | cytosol | 2.7.7.23 | 1637506_._3_._peg_._1819 and 1637506_._3_._peg_._1819 | -
UDP-N-acetyl-D-glucosamine 4-epimerase | UDP-N-acetylglucosamine <-> UDP-N-acetyl-D-galactosamine | cytosol | 5.1.3.2, 5.1.3.7 | 1637506_._3_._peg_._443 | -
Phosphoenolpyruvate:UDP-N-acetyl-D-glucosamine 1-carboxyvinyl-transferase | UDP-N-acetylglucosamine + Phosphoenolpyruvate <-> Phosphate + UDP-N-acetylglucosamine enolpyruvate | cytosol | 2.5.1.7 | 1637506_._3_._peg_._1027 | -
UDP-N-acetylmuramate:NADP+ oxidoreductase | NADP + UDP-MurNAc <-> NADPH + H+ + UDP-N-acetylglucosamine enolpyruvate | cytosol | 1.1.1.158, 1.3.1.98 | 1637506_._3_._peg_._678 | -
N-Acetyl-D-glucosamine-6-phosphate amidohydrolase | H2O + N-Acetyl-D-glucosamine 6-phosphate <-> Acetate + D-Glucosamine phosphate | cytosol | 3.5.1.25 | 1637506_._3_._peg_._446 | -
D-glucosamine-6-phosphate aminohydrolase (ketol isomerizing) | H2O + D-Glucosamine phosphate -> NH3 + D-fructose-6-phosphate | cytosol | 3.5.99.6 | 1637506_._3_._peg_._445 | -
D-Glucosamine 1-phosphate 1,6-phosphomutase | D-Glucosamine1-phosphate <-> D-Glucosamine phosphate | cytosol | 5.4.2.10 | 1637506_._3_._peg_._1358 | -
Acetyl-CoA:D-glucosamine-1-phosphate N-acetyltransferase | Acetyl-CoA + D-Glucosamine1-phosphate -> CoA + H+ + N-Acetyl-D-glucosamine1-phosphate | cytosol | 2.3.1.157 | 1637506_._3_._peg_._1819 and 1637506_._3_._peg_._1819 | -

Subsystem: Amino sugar and nucleotide sugar metabolism